Organism: Lasius niger. Proteins placed by automatic annotation (unreviewed entries).

Sub-pathway: kynurenate from L-kynurenine
Step 1 of 2: cysteine-S-conjugate beta-lyase (EC 4.4.1.13). Genes: RF55_1344 (A0A0J7L6T9)
  an S-substituted L-cysteine + H2O = a thiol + pyruvate + NH4(+) [RHEA:18121]

Pathway: L-kynurenine degradation (amino-acid degradation) in Lasius niger.
